Target: Gm49340
Organism: Mus musculus (translated from human by orthology)
Evidence: text mining, prediction, high-throughput screens or automatic expansion of pathway diagrams; not curated as such by hand
Identifier: B0QZP0

Text-mined or predicted regulation:
1. Transcription factors without a cited paper, each regulates transcription of Gm49340: Cebpa, Ctcf, Hnf4a [PAZAR, DoRothEA confidence D]